Organism: Fusarium nygamai. Proteins placed by automatic annotation (unreviewed entries).

Member: adenylyl-sulfate kinase (EC 2.7.1.25); sulfate adenylyltransferase (EC 2.7.7.4). Genes: MET3 (FNYG_11468, A0A2K0VZ67)
  adenosine 5'-phosphosulfate + ATP = 3'-phosphoadenylyl sulfate + ADP + H(+) [RHEA:24152]
  sulfate + ATP + H(+) = adenosine 5'-phosphosulfate + diphosphate [RHEA:18133]

Pathway: sulfate assimilation (sulfur metabolism) in Fusarium nygamai.
